Pathway: Ascorbate and aldarate metabolism - Dendroctonus ponderosae (mountain pine beetle)
KEGG pathway dpa00053
Organism: Dendroctonus ponderosae (mountain pine beetle) (Eukaryotes > Animals > Insects > Coleoptera)
Projected from a reference pathway through KEGG orthologs, so not all of it need apply to this organism.
Class: Metabolism > Carbohydrate metabolism

Ascorbate biosynthesis, animals, glucose-1P => ascorbate (module M00129, partly present)
1. D-Glucose 1-phosphate => UDP-glucose. UTP + D-Glucose 1-phosphate <=> Diphosphate + UDP-glucose (R00289, EC 2.7.7.9). Catalysed by UTP--glucose-1-phosphate uridylyltransferase: 109542652.
2. UDP-glucose => UDP-glucuronate. UDP-glucose + H2O + 2 NAD+ <=> UDP-glucuronate + 2 NADH + 2 H+ (R00286, EC 1.1.1.22). Catalysed by UDPglucose 6-dehydrogenase: sgl (109542277).
3. UDP-glucuronate <=> beta-D-Glucuronoside. UDP-glucuronate + ROH <=> UDP + beta-D-Glucuronoside (R01383, EC 2.4.1.17). Catalysed by glucuronosyltransferase: 109534167, 109534420, 109534421, 109535443, 109536338, 109538474, 109544868, 109545142.
4. beta-D-Glucuronoside => D-Glucuronate. H2O + beta-D-Glucuronoside <=> D-Glucuronate + Alcohol (R01478, EC 3.2.1.31). Catalysed by beta-glucuronidase: 109535333.
5. D-Glucuronate <=> L-Gulonate. L-Gulonate + NADP+ <=> D-Glucuronate + NADPH + H+ (R01481, EC 1.1.1.2). Catalysed by alcohol dehydrogenase (NADP+): 109538143, 109544196, 109545183, 109545700.
6. L-Gulonate <=> L-Gulono-1,4-lactone. L-Gulono-1,4-lactone + H2O <=> L-Gulonate (R02933, EC 3.1.1.17). Catalysed by gluconolactonase: 109546579, 109546586.
7. L-Gulono-1,4-lactone => Ascorbate. Reaction R03184 then R00647 or R10053. No gene is listed for this step.

Further reactions
myo-Inositol => D-Glucuronate. myo-Inositol + Oxygen <=> D-Glucuronate + H2O (R01184, EC 1.13.99.1). Catalysed by inositol oxygenase: 109546812.
UDP-glucuronate => D-Glucuronate. UDP-glucuronate + H2O <=> UDP + D-Glucuronate (R08615, EC 2.4.1.17). Catalysed by glucuronosyltransferase: 109534167, 109534420, 109534421, 109535443, 109536338, 109538474, 109544868, 109545142.
D-Glucuronolactone <=> D-Glucarate. D-Glucuronolactone + NAD+ + 2 H2O <=> D-Glucarate + NADH + H+ (R02957, EC 1.2.1.3). Catalysed by aldehyde dehydrogenase (NAD+): 109538341, 109543090, 109544599, 125504277; aldehyde dehydrogenase family 7 member A1: Aldh7A1 (109541213).
2,5-Dioxopentanoate <=> 2-Oxoglutarate. 2,5-Dioxopentanoate + NADP+ + H2O <=> 2-Oxoglutarate + NADPH + H+ (R00264, EC 1.2.1.3). Catalysed by aldehyde dehydrogenase (NAD+): 109538341, 109543090, 109544599, 125504277.
